MapMan bin: Cytoskeleton organisation > actin and tubulin folding > Prefoldin co-chaperone complex > component PFD4
Species: Solanum tuberosum
Database: MapMan bin assignment (PLAZA 5.0)
Identifier: 20.3.2.4
Parent bin: Cytoskeleton organisation > actin and tubulin folding > Prefoldin co-chaperone complex

Genes assigned to this bin (1):
- LOC102582738 (probable prefoldin subunit 4)
